Pathway: Sulfur relay system - Pseudomonas protegens Pf-5
KEGG pathway pfl04122
Organism: Pseudomonas protegens Pf-5 (Prokaryotes > Bacteria > other Gammaproteobacteria > Pseudomonas)
Derived from the reference map by orthology, which does not show that the pathway is active here.
Class: Genetic Information Processing > Folding, sorting and degradation

Interactions and regulation (reference wiring, genes placed by orthology)
Key: -> activation, -| inhibition, => induced expression, =| repressed expression, --- binding, -+- dissociation, ..> indirect effect, -/- lost interaction, ... state change.
iscS/PFL_4152 [iscS] -> rhdA/PFL_5863 [TST]
iscS/PFL_4152 [iscS] -> tusA/PFL_1453 [tusA]
tusA/PFL_1453 [tusA] -> tusD
tusD -> tusC; tusE
tusE -> trmU (binding/association)
moaD --- PFL_5157 [moeB]
moaD -> moaE_2/moaE_1
iscS/PFL_4152 [iscS] -> PFL_5157 [moeB]
tusB -> tusC
iscS/PFL_4152 [iscS] -> thiI

Genes
iscS (PFL_4965): cysteine desulfurase IscS [K04487; EC 2.8.1.7]
PFL_4152: aminotransferase, class V [K04487; EC 2.8.1.7]
rhdA (PFL_0553): thiosulfate sulfurtransferase [K01011; EC 2.8.1.1, 2.8.1.2]
PFL_5863: rhodanese-like protein [K01011; EC 2.8.1.1, 2.8.1.2]
tusA (PFL_1931): sulfurtransferase TusA [K04085; EC 2.8.1.-]
PFL_1453: conserved hypothetical protein [K04085; EC 2.8.1.-]
tusB (PFL_3871): sulfur relay protein TusB [K07237]
tusC (PFL_3870): sulfur relay protein TusC [K07236]
tusD (PFL_3869): sulfur relay protein TusD [K07235; EC 2.8.1.-]
tusE (PFL_3872): sulfurtransferase [K11179; EC 2.8.1.-]
trmU (PFL_3891): tRNA (5-methylaminomethyl-2-thiouridylate)-methyltransferase [K00566; EC 2.8.1.13]
moaE_2 (PFL_3725): molybdopterin converting factor, subunit 2 [K03635; EC 2.8.1.12]
moaE_1 (PFL_1040): molybdopterin converting factor, subunit 2 [K03635; EC 2.8.1.12]
moaA_1 (PFL_1805): molybdenum cofactor biosynthesis protein A [K03639; EC 4.1.99.22]
moaA_2 (PFL_3729): molybdenum cofactor biosynthesis protein A [K03639; EC 4.1.99.22]
moaD (PFL_3726): molybdopterin converting factor, subunit 1 [K03636]
moaD (PFL_1039): putative molybdopterin converting factor, subunit 1 [K03636]
PFL_5157: ThiF/MoeB domain protein [K21029; EC 2.7.7.80]
moaC_2 (PFL_3727): molybdenum cofactor biosynthesis protein C [K03637; EC 4.6.1.17]
moaC_1 (PFL_1038): molybdenum cofactor biosynthesis protein C [K03637; EC 4.6.1.17]
moaB_1 (PFL_3721): molybdenum cofactor biosynthesis protein B [K03638; EC 2.7.7.75]
moaB_2 (PFL_4222): molybdenum cofactor biosynthesis protein B [K03638; EC 2.7.7.75]
thiI (PFL_0387): thiamine biosynthesis/tRNA modification protein ThiI [K03151; EC 2.8.1.4]
thiS (PFL_5851): thiamine biosynthesis protein ThiS [K03154]
